Menaquinone biosynthesis in Acetobacter pasteurianus IFO 3283-01

Genome GCF_000010825.1 (Alphaproteobacteria); 4 of 12 orthologous groups present.

- MenH, 2-succinyl-6-hydroxy-2,4-cyclohexadiene-1-carboxylate synthase (COG0596; EC 4.2.99.20): APA01_RS03010 (WP_012812588.1, 388 aa), APA01_RS03065 (WP_003622454.1, 265 aa), APA01_RS08450 (WP_231862481.1, 330 aa), APA01_RS09270 (WP_014457070.1, 328 aa), APA01_RS12065 (WP_003624737.1, 264 aa), APA01_RS15640 (WP_012813398.1, 269 aa)
- MenE/FadK, O-succinylbenzoic acid-CoA ligase (COG0318; EC 6.2.1.26): APA01_RS08120 (WP_014456925.1, 588 aa)
- FadM, 1,4-dihydroxy-2-naphthoyl-CoA hydrolase (COG0824; EC 3.1.2.28): APA01_RS13315 (WP_003623343.1, 137 aa)
- MtnN, Futalosine hydrolase (COG0775; EC 3.2.2.26): APA01_RS00975 (WP_012812361.1, 236 aa)
Not found in this genome: MenF (COG1169), MenD (COG1165), MenC (COG1441), MenB (COG0447), MenA (COG1575), MqnA (COG1427), Add (COG1816), MqnD (COG2107)
